Selenocompound metabolism - Anopheles gambiae (malaria mosquito)
KEGG pathway aga00450
Organism: Anopheles gambiae (malaria mosquito) (Eukaryotes > Animals > Insects > Diptera)
Derived from the reference map by orthology, which does not show that the pathway is active here.
Class: Metabolism > Metabolism of other amino acids

[Reactions]
- Hydrogen selenide => Selenophosphoric acid. ATP + Hydrogen selenide + H2O <=> AMP + Selenophosphoric acid + Orthophosphate (R03595, EC 2.7.9.3). Catalysed by selenide, water dikinase: Sps1 (1277983).
- O-Phosphoseryl-tRNA(Sec) + Selenophosphoric acid => L-Selenocysteinyl-tRNA(Sec). O-Phosphoseryl-tRNA(Sec) + Selenophosphoric acid + H2O <=> L-Selenocysteinyl-tRNA(Sec) + 2 Orthophosphate (R08224, EC 2.9.1.2). Catalysed by O-phospho-L-seryl-tRNASec:L-selenocysteinyl-tRNA synthase: 1274185.
- Selenate => Adenylyl selenate. ATP + Selenate <=> Diphosphate + Adenylyl selenate (R04929, EC 2.7.7.4). Catalysed by 3'-phosphoadenosine 5'-phosphosulfate synthase: Papss (1281917).
- Se-Methyl-L-selenocysteine => Methaneselenol. Se-Methyl-L-selenocysteine + H2O <=> Pyruvate + Ammonia + Methaneselenol (R09366, EC 4.4.1.1, 4.4.1.13). Catalysed by kynurenine---oxoglutarate transaminase / cysteine-S-conjugate beta-lyase / glutamine---phenylpyruvate transaminase: Kyat (1270771); cystathionine gamma-lyase: Cth (1270758).
- Se-Methyl-L-selenocysteine => Methylselenopyruvate. Se-Methyl-L-selenocysteine + 4-Methylthio-2-oxobutanoic acid <=> Methylselenopyruvate + L-Methionine (R09373, EC 2.6.1.-). Catalysed by kynurenine---oxoglutarate transaminase / cysteine-S-conjugate beta-lyase / glutamine---phenylpyruvate transaminase: Kyat.
- L-Selenocystathionine => Selenohomocysteine. L-Selenocystathionine + H2O <=> Selenohomocysteine + Ammonia + Pyruvate (R04941, EC 4.4.1.13). Catalysed by kynurenine---oxoglutarate transaminase / cysteine-S-conjugate beta-lyase / glutamine---phenylpyruvate transaminase: Kyat.
- L-Selenomethionine => Methaneselenol. L-Selenomethionine + H2O <=> Methaneselenol + Ammonia + 2-Oxobutanoate (R04770, EC 4.4.1.1). Catalysed by cystathionine gamma-lyase: Cth.
- L-Selenomethionine => Selenomethionyl-tRNA(Met). ATP + L-Selenomethionine + tRNA(Met) <=> AMP + Diphosphate + Selenomethionyl-tRNA(Met) (R04773, EC 6.1.1.10). Catalysed by methionyl-tRNA synthetase: MetRS-m (1273580), MetRS (1278067).
- Selenite => Hydrogen selenide. Hydrogen selenide + 3 NADP+ + 3 H2O <=> Selenite + 3 NADPH + 5 H+ (R03596, EC 1.8.1.9). Catalysed by thioredoxin reductase (NADPH): Trxr1 (1271658).
- Methylselenic acid => Methaneselenol. 2 NADPH + 2 H+ + Methylselenic acid <=> 2 NADP+ + 2 H2O + Methaneselenol (R09372, EC 1.8.1.9). Catalysed by thioredoxin reductase (NADPH): Trxr1.
